# Glycosphingolipid biosynthesis - lacto and neolacto series - Colias croceus (clouded yellow)
KEGG pathway ccrc00601
Organism: Colias croceus (clouded yellow) (Eukaryotes > Animals > Insects > Lepidoptera)
Genes are placed on KEGG's reference pathway by orthology. The organism may not use every step.
Class: Metabolism > Glycan biosynthesis and metabolism

[Reactions]
* Paragloboside => IV4Gala-nLc4-Cer. UDP-D-galactose + Paragloboside <=> UDP + IV4Gala-nLc4-Cer (R11375, EC 2.4.1.228). Catalysed by lactosylceramide 4-alpha-galactosyltransferase: 123695486.
